Transport, Inner Membrane in Desulfotomaculum intricatum NBRC 109411
Subsystem of EMBL GEMs Desulfotomaculum intricatum NBRC 109411, a genome-scale metabolic model of Desulfotomaculum intricatum NBRC 109411. It holds 50 reactions and 15 genes.
The model file names no subsystems; reactions are grouped by the subsystem or pathway that their identifiers have in BiGG, VMH, KEGG or MetaCyc, so a group may be only a fragment of its pathway.

1. 2-Acyl-sn-glycero-3-phosphatidate (n-C14:1) transporter via facilitated diffusion (periplasm) (2AGPA141tipp)
   2-tetradec-7-enoyl-sn-glycerol 3-phosphate [periplasm] => 2-tetradec-7-enoyl-sn-glycerol 3-phosphate [cytosol]

2. 2-Acyl-sn-glycero-3-phosphoethanolamine (n-C16:1) transporter via facilitated diffusion (periplasm) (2AGPE161tipp)
   2-Acyl-sn-glycero-3-phosphoethanolamine (n-C16:1) [periplasm] => 2-Acyl-sn-glycero-3-phosphoethanolamine (n-C16:1) [cytosol]

3. 2-Acyl-sn-glycero-3-phosphoglycerol (n-C12:0) transporter via facilitated diffusion (periplasm) (2AGPG120tipp)
   2-Acyl-sn-glycero-3-phosphoglycerol (n-C12:0) [periplasm] => 2-Acyl-sn-glycero-3-phosphoglycerol (n-C12:0) [cytosol]

4. 2-Acyl-sn-glycero-3-phosphoglycerol (n-C14:0) transporter via facilitated diffusion (periplasm) (2AGPG140tipp)
   2-Acyl-sn-glycero-3-phosphoglycerol (n-C14:0) [periplasm] => 2-Acyl-sn-glycero-3-phosphoglycerol (n-C14:0) [cytosol]

5. 2-Acyl-sn-glycero-3-phosphoglycerol (n-C16:1) transporter via facilitated diffusion (periplasm) (2AGPG161tipp)
   2-Acyl-sn-glycero-3-phosphoglycerol (n-C16:1) [periplasm] => 2-Acyl-sn-glycero-3-phosphoglycerol (n-C16:1) [cytosol]

6. 2-Acyl-sn-glycero-3-phosphoglycerol (n-C18:1) transporter via facilitated diffusion (periplasm) (2AGPG181tipp)
   2-Acyl-sn-glycero-3-phosphoglycerol (n-C18:1) [periplasm] => 2-Acyl-sn-glycero-3-phosphoglycerol (n-C18:1) [cytosol]

7. Na+/Isovalerate symport (periplasm) (3MBt4pp)
   Sodium [periplasm] + 3-Methylbutanoic acid [periplasm] => Sodium [cytosol] + 3-Methylbutanoic acid [cytosol]

8. 4 hydroxyphenylacetate transport in via proton symport periplasm (4HOXPACt2pp)
   H+ [periplasm] + 4-Hydroxyphenylacetate [periplasm] => H+ [cytosol] + 4-Hydroxyphenylacetate [cytosol]
   Genes: WP_066633729.1

9. Na+/Acetate symport (periplasm) (ACt4pp)
   Acetate [periplasm] + Sodium [periplasm] <=> Acetate [cytosol] + Sodium [cytosol]

10. Adenine transport via proton symport (reversible) (periplasm) (ADEt2rpp)
   Adenine [periplasm] + H+ [periplasm] <=> Adenine [cytosol] + H+ [cytosol]
   Genes: WP_066637186.1

11. L-arginine transport via ABC system (periplasm) (ARGabcpp), EC 3.6.3.21
   ATP [cytosol] + H2O [cytosol] + L-Arginine [periplasm] => ADP [cytosol] + L-Arginine [cytosol] + H+ [cytosol] + Phosphate [cytosol]
   Genes: WP_066634516.1 and WP_066634799.1

12. Arsenite transporter via sodium antiport (periplasm) (ASO3t4pp)
   Arsenite [cytosol] + Sodium [periplasm] => Sodium [cytosol] + Arsenite [periplasm]
   Genes: WP_066633279.1

13. Benzoate transport in via proton symport (periplasm) (BZt1pp)
   H+ [periplasm] + Benzoate [periplasm] => H+ [cytosol] + Benzoate [cytosol]
   Genes: WP_066639725.1

14. CO2 transporter via diffusion (periplasm) (CO2tpp)
   CO2 [periplasm] <=> CO2 [cytosol]
   Genes: none (spontaneous)

15. Ethanol reversible transport via diffusion (periplasm) (ETOHtrpp)
   Ethanol [periplasm] <=> Ethanol [cytosol]
   Genes: none (spontaneous)

16. Iron (II) transport via ABC system (GTP) (periplasm) (FE2Gabcpp)
   GTP [cytosol] + H2O [cytosol] + Fe2+ [periplasm] => Fe2+ [cytosol] + GDP [cytosol] + H+ [cytosol] + Phosphate [cytosol]
   Genes: WP_066636192.1

17. Iron (III) transport via ABC system (GTP) (periplasm) (FE3Gabcpp)
   GTP [cytosol] + H2O [cytosol] + Fe3+ [periplasm] => Fe3+ [cytosol] + GDP [cytosol] + H+ [cytosol] + Phosphate [cytosol]
   Genes: WP_066636192.1

18. Glycerol transport via channel (periplasm) (GLYCtpp)
   Glycerol [cytosol] <=> Glycerol [periplasm]
   Genes: none (spontaneous)

19. Guanine transport in via proton symport (periplasm) (GUAt2pp)
   Guanine [periplasm] + H+ [periplasm] => Guanine [cytosol] + H+ [cytosol]
   Genes: WP_066637186.1

20. H2O transport via diffusion (periplasm) (H2Otpp)
   H2O [periplasm] <=> H2O [cytosol]
   Genes: none (spontaneous)

21. Hydrogen transport diffusion (periplasm) (H2tpp)
   H2 [periplasm] <=> H2 [cytosol]
   Genes: none (spontaneous)

22. Hexanoate transport via proton symport, reversible (periplasm) (HEXt2rpp)
   H+ [periplasm] + Hexanoate (n-C6:0) [periplasm] <=> H+ [cytosol] + Hexanoate (n-C6:0) [cytosol]

23. L-histidine transport via ABC system (periplasm) (HISabcpp), EC 3.6.3.21
   ATP [cytosol] + H2O [cytosol] + L-Histidine [periplasm] => ADP [cytosol] + H+ [cytosol] + L-Histidine [cytosol] + Phosphate [cytosol]
   Genes: WP_066634516.1 and WP_066634799.1

24. L-histidine reversible transport via proton symport (periplasm) (HISt2rpp)
   H+ [periplasm] + L-Histidine [periplasm] <=> H+ [cytosol] + L-Histidine [cytosol]

25. Hypoxanthine transport in via proton symport (periplasm) (HXANt2pp)
   H+ [periplasm] + Hypoxanthine [periplasm] => H+ [cytosol] + Hypoxanthine [cytosol]
   Genes: WP_066637186.1

26. L-lysine transport via ABC system (periplasm) (LYSabcpp), EC 3.6.3.21
   ATP [cytosol] + H2O [cytosol] + L-Lysine [periplasm] => ADP [cytosol] + H+ [cytosol] + L-Lysine [cytosol] + Phosphate [cytosol]
   Genes: WP_066634516.1 and WP_066634799.1

27. Melibiose transport in via antiport (periplasm) (MELIBt3ipp)
   Melibiose [cytosol] + H+ [periplasm] => H+ [cytosol] + Melibiose [periplasm]

28. Methanol reversible transport via diffusion (periplasm) (MEOHtrpp)
   Methanol [periplasm] <=> Methanol [cytosol]
   Genes: none (spontaneous)

29. Nitrogen exchange, diffusion (periplasm) (N2trpp)
   Nitrogen [periplasm] <=> Nitrogen [cytosol]

30. Phosphatidate transport via ABC system (n-C14:1, periplasm) (PA141abcpp)
   ATP [cytosol] + H2O [cytosol] + 1,2-ditetradec-7-enoyl-sn-glycerol 3-phosphate [cytosol] => ADP [cytosol] + H+ [cytosol] + Phosphate [cytosol] + 1,2-ditetradec-7-enoyl-sn-glycerol 3-phosphate [periplasm]

31. Phosphatidylethanolamine transport via ABC system (n-C12:0, periplasm) (PE120abcpp)
   ATP [cytosol] + H2O [cytosol] + Phosphatidylethanolamine (didodecanoyl, n-C12:0) [cytosol] => ADP [cytosol] + H+ [cytosol] + Phosphate [cytosol] + Phosphatidylethanolamine (didodecanoyl, n-C12:0) [periplasm]

32. Phosphatidylethanolamine transport via ABC system (n-C14:0, periplasm) (PE140abcpp)
   ATP [cytosol] + H2O [cytosol] + Phosphatidylethanolamine (ditetradecanoyl, n-C14:0) [cytosol] => ADP [cytosol] + H+ [cytosol] + Phosphate [cytosol] + Phosphatidylethanolamine (ditetradecanoyl, n-C14:0) [periplasm]

33. Phosphatidylethanolamine transport via ABC system (n-C16:0, periplasm) (PE160abcpp)
   ATP [cytosol] + H2O [cytosol] + Phosphatidylethanolamine (dihexadecanoyl, n-C16:0) [cytosol] => ADP [cytosol] + H+ [cytosol] + Phosphate [cytosol] + Phosphatidylethanolamine (dihexadecanoyl, n-C16:0) [periplasm]

34. Phosphatidylethanolamine transport via ABC system (n-C16:1, periplasm) (PE161abcpp)
   ATP [cytosol] + H2O [cytosol] + Phosphatidylethanolamine (dihexadec-9enoyl, n-C16:1) [cytosol] => ADP [cytosol] + H+ [cytosol] + Phosphate [cytosol] + Phosphatidylethanolamine (dihexadec-9enoyl, n-C16:1) [periplasm]

35. Phosphatidylethanolamine transport via ABC system (n-C18:1, periplasm) (PE181abcpp)
   ATP [cytosol] + H2O [cytosol] + Phosphatidylethanolamine (dioctadec-11-enoyl, n-C18:1) [cytosol] => ADP [cytosol] + H+ [cytosol] + Phosphate [cytosol] + Phosphatidylethanolamine (dioctadec-11-enoyl, n-C18:1) [periplasm]

36. Phosphatidylglycerol transport via ABC system (n-C14:0, periplasm) (PG140abcpp)
   ATP [cytosol] + H2O [cytosol] + Phosphatidylglycerol (ditetradecanoyl, n-C14:0) [cytosol] => ADP [cytosol] + H+ [cytosol] + Phosphate [cytosol] + Phosphatidylglycerol (ditetradecanoyl, n-C14:0) [periplasm]

37. Phosphatidylglycerol transport via ABC system (n-C16:0, periplasm) (PG160abcpp)
   ATP [cytosol] + H2O [cytosol] + Phosphatidylglycerol (dihexadecanoyl, n-C16:0) [cytosol] => ADP [cytosol] + H+ [cytosol] + Phosphate [cytosol] + Phosphatidylglycerol (dihexadecanoyl, n-C16:0) [periplasm]

38. Phosphatidylglycerol transport via ABC system (n-C16:1, periplasm) (PG161abcpp)
   ATP [cytosol] + H2O [cytosol] + Phosphatidylglycerol (dihexadec-9-enoyl, n-C16:1) [cytosol] => ADP [cytosol] + H+ [cytosol] + Phosphate [cytosol] + Phosphatidylglycerol (dihexadec-9-enoyl, n-C16:1) [periplasm]

39. Phosphatidylglycerol transport via ABC system (n-C18:0, periplasm) (PG180abcpp)
   ATP [cytosol] + H2O [cytosol] + Phosphatidylglycerol (dioctadecanoyl, n-C18:0) [cytosol] => ADP [cytosol] + H+ [cytosol] + Phosphate [cytosol] + Phosphatidylglycerol (dioctadecanoyl, n-C18:0) [periplasm]

40. Phosphatidylglycerol transport via ABC system (n-C18:1, periplasm) (PG181abcpp)
   ATP [cytosol] + H2O [cytosol] + Phosphatidylglycerol (dioctadec-11-enoyl, n-C18:1) [cytosol] => ADP [cytosol] + H+ [cytosol] + Phosphate [cytosol] + Phosphatidylglycerol (dioctadec-11-enoyl, n-C18:1) [periplasm]

41. Phosphatidylglycerophosphate transport via ABC system (n-C12:0, periplasm) (PGP120abcpp)
   ATP [cytosol] + H2O [cytosol] + Phosphatidylglycerophosphate (didodecanoyl, n-C12:0) [cytosol] => ADP [cytosol] + H+ [cytosol] + Phosphate [cytosol] + Phosphatidylglycerophosphate (didodecanoyl, n-C12:0) [periplasm]

42. Protoheme transport via ABC system (periplasm) (PHEMEabcpp), EC 3.6.3.41
   ATP [cytosol] + H2O [cytosol] + Protoheme [cytosol] => ADP [cytosol] + H+ [cytosol] + Phosphate [cytosol] + Protoheme [periplasm]
   Genes: WP_066634934.1 and WP_066634937.1 and WP_066634946.1

43. Phosphate transport in via three Na+ symporter (periplasm) (PIt7ipp)
   3 Sodium [periplasm] + Phosphate [periplasm] => 3 Sodium [cytosol] + Phosphate [cytosol]
   Genes: WP_066634695.1

44. Inorganic diphosphatase (one proton translocation) (periplasm) (PPA_1pp), EC 3.6.1.1
   H2O [cytosol] + Diphosphate [cytosol] => 2 Phosphate [cytosol] + H+ [periplasm]
   Genes: WP_066633832.1

45. Na+/Propionate symporter (periplasm) (PPAt4pp)
   Sodium [periplasm] + Propionate (n-C3:0) [periplasm] => Sodium [cytosol] + Propionate (n-C3:0) [cytosol]

46. Putrescine transport via ABC system (periplasm) (PTRCabcpp), EC 3.6.3.31
   ATP [cytosol] + H2O [cytosol] + Putrescine [periplasm] => ADP [cytosol] + H+ [cytosol] + Phosphate [cytosol] + Putrescine [cytosol]
   Genes: WP_066633558.1

47. L-tyrosine reversible transport via proton symport (periplasm) (TYRt2rpp)
   H+ [periplasm] + L-Tyrosine [periplasm] <=> H+ [cytosol] + L-Tyrosine [cytosol]
   Genes: WP_066639278.1

48. Uracil transport in via proton symport (periplasm) (URAt2pp)
   H+ [periplasm] + Uracil [periplasm] => H+ [cytosol] + Uracil [cytosol]
   Genes: WP_066634618.1

49. Arsenate reversible transport via symport (periplasm) (ASO4rt2rpp)
   H+ [periplasm] + Arsenate [periplasm] <=> Arsenate [cytosol] + H+ [cytosol]

50. Arsenate transporter via sodium antiport (periplasm) (ASO4t4pp)
   Arsenate [cytosol] + Sodium [periplasm] => Sodium [cytosol] + Arsenate [periplasm]
   Genes: WP_066633279.1

Genes: WP_066633729.1, WP_066637186.1, WP_066634516.1, WP_066634799.1, WP_066633279.1, WP_066639725.1, WP_066636192.1, WP_066634934.1, WP_066634937.1, WP_066634946.1, WP_066634695.1, WP_066633832.1, WP_066633558.1, WP_066639278.1, WP_066634618.1